Lipid metabolism > glycerolipid biosynthesis > phosphatidylethanolamine > mitochondrial phosphatidylserine decarboxylation pathway > phosphatidylserine-transfer-dependent route
Medicago truncatula, MapMan bin assignment (PLAZA 5.0)

Identifier: 5.2.4.3.1
Parent bin: Lipid metabolism > glycerolipid biosynthesis > phosphatidylethanolamine > mitochondrial phosphatidylserine decarboxylation pathway
Child terms with annotated genes: Lipid metabolism > glycerolipid biosynthesis > phosphatidylethanolamine > mitochondrial phosphatidylserine decarboxylation pathway > phosphatidylserine-transfer-dependent route > UPS2-Mdm35 phospholipid transfer complex (5)

Lipid metabolism > glycerolipid biosynthesis > phosphatidylethanolamine > mitochondrial phosphatidylserine decarboxylation pathway > phosphatidylserine-transfer-dependent route > UPS2-Mdm35 phospholipid transfer complex (5):
- Medtr1g058050
- Medtr2g017985
- Medtr2g098170
- Medtr3g104730
- Medtr8g096810
